Glyoxylate and dicarboxylate metabolism in Photorhabdus asymbiotica subsp. asymbiotica (strain ATCC 43949 / 3105-77)
Subsystem of Path2Models BMID000000140447, a genome-scale metabolic model of Photorhabdus asymbiotica subsp. asymbiotica (strain ATCC 43949 / 3105-77). It holds 29 reactions and 48 genes.
The model assigns no subsystems; reactions are grouped by the KEGG pathway of their KEGG reaction, so a group may be only a fragment of its pathway. Arrows are two-way because the pipeline did not curate directions.

reaction | equation | compartment | EC | gene rule | PMID
isocitrate hydro-lyase (cis-aconitate-forming) | H2O + cis-aconitate(3-) <-> isocitrate(3-) | intracellular | 4.2.1.3 | PAU_01141 or PAU_02077 | -
isocitrate glyoxylate-lyase (succinate-forming) | isocitrate(3-) <-> succinate(2-) + glyoxylate | intracellular | 4.1.3.1 | PAU_00417 | -
acetyl-CoA:glyoxylate C-acetyltransferase (thioester-hydrolysing, carboxymethyl-forming) | H2O + acetyl-CoA(4-) + glyoxylate <-> H(+) + CoA + (S)-malate | intracellular | 2.3.3.9, 4.1.3.2 | PAU_00416 or MetaCyc_GJQ0_431_MONOMER | -
(S)-malate:NAD+ oxidoreductase | H(+) + NADH(2-) + oxaloacetate <-> NAD(+) + (S)-malate | intracellular | 1.1.1.299, 1.1.1.37, 1.1.1.38 | PAU_04048 or MetaCyc_GJQ0_4179_MONOMER | -
D-Glycerate:NAD+ 2-oxidoreductase | H(+) + NADH(2-) + 3-hydroxypyruvate <-> D-glycerate + NAD(+) | intracellular | 1.1.1.26, 1.1.1.29, 1.1.1.79, 1.1.1.81 | PAU_02507 | -
ATP:(R)-glycerate 3-phosphotransferase | H(+) + 3-phospho-D-glycerate + ADP <-> D-glycerate + ATP | intracellular | 2.7.1.31 | PAU_03725 or MetaCyc_GJQ0_3847_MONOMER | -
D-Glycerate:NADP+ 2-oxidoreductase | H(+) + 3-hydroxypyruvate + NADPH <-> D-glycerate + NADP(+) | intracellular | 1.1.1.79, 1.1.1.81, 1.1.1.92 | PAU_02507 | -
glycolate:NADP+ oxidoreductase | H(+) + NADPH + glyoxylate <-> glycolate + NADP(+) | intracellular | 1.1.1.26, 1.1.1.79 | PAU_02507 | -
2-Phosphoglycolate phosphohydrolase | H2O + 2-phosphonatoglycolate(3-) <-> glycolate + phosphate | intracellular | 3.1.3.18 | PAU_00067 or PAU_02367 or MetaCyc_GJQ0_72_MONOMER or MetaCyc_GJQ0_393_MONOMER | -
Glycolate:oxygen 2-oxidoreductase | hydrogen peroxide + glyoxylate <-> glycolate + dioxygen | intracellular | 1.1.3.-, 1.1.3.15 | PAU_02507 | -
Glycolate:NAD+ oxidoreductase | H(+) + NADH(2-) + glyoxylate <-> glycolate + NAD(+) | intracellular | 1.1.1.26, 1.1.1.29, 1.1.1.79 | PAU_02507 | -
glycolate:acceptor 2-oxidoreductase | AH2 + glyoxylate <-> glycolate + an oxidized electron acceptor | intracellular | 1.1.99.14 | PAU_02507 | -
Formate:NAD+ oxidoreductase | formate + NAD(+) <-> NADH(2-) + CO(2) | intracellular | 1.2.1.2 | PAU_00742 or PAU_00743 or PAU_00744 or PAU_04390 or PAU_04391 or PAU_04392 or MetaCyc_GJQ0_780_MONOMER or MetaCyc_GJQ0_4546_MONOMER or MetaCyc_GJQ0_4547_MONOMER or MetaCyc_GJQ0_4548_MONOMER | -
Oxalate carboxy-lyase | H(+) + oxalate(2-) <-> CO(2) + formate | intracellular | 4.1.1.2 | PAU_02307 | -
ethylmalonyl-CoA:NADP+ oxidoreductase (decarboxylating) | CO(2) + crotonoyl-CoA(4-) + NADPH <-> (2S)-ethylmalonyl-CoA + NADP(+) | intracellular | 1.3.1.85 | PAU_02213 | -
glycine synthase | glycine + (6S)-5,6,7,8-tetrahydrofolate + NAD(+) <-> NADH(2-) + CO(2) + NH4(+) + (6R)-5,10-methylenetetrahydrofolate | intracellular | 1.4.4.2, 1.8.1.4, 2.1.2.10 | PAU_01160 or PAU_01159 or MetaCyc_GJQ0_1207_MONOMER | -
5,10-Methylenetetrahydrofolate:glycine hydroxymethyltransferase | (6R)-5,10-methylenetetrahydrofolate + H2O + glycine <-> L-serine + (6S)-5,6,7,8-tetrahydrofolate | intracellular | 2.1.2.1 | PAU_01354 or PAU_01159 or MetaCyc_GJQ0_1404_MONOMER | -
L-Serine:glyoxylate aminotransferase | L-serine + glyoxylate <-> glycine + 3-hydroxypyruvate | intracellular | 2.6.1.45 | PAU_01354 | -
hydroxypyruvate aldose-ketose-isomerase | 3-hydroxypyruvate <-> 2-hydroxy-3-oxopropanoate | intracellular | 5.3.1.22 | PAU_02016 | -
10-Formyltetrahydrofolate amidohydrolase | H2O + 10-formyltetrahydrofolate(2-) <-> H(+) + formate + (6S)-5,6,7,8-tetrahydrofolate | intracellular | 3.5.1.10 | PAU_02022 or MetaCyc_GJQ0_2095_MONOMER | -
Formamide amidohydrolase | formamide + H2O <-> NH4(+) + formate | intracellular | 3.5.1.49 | PAU_03020 or MetaCyc_GJQ0_3114_MONOMER | -
N-Formyl-L-glutamate amidohydrolase | formate + L-glutamate <-> N-formyl-L-glutamate(2-) + H2O | intracellular | 3.5.1.68 | - | -
L-Glutamate:ammonia ligase (ADP-forming) | H(+) + L-glutamine zwitterion + ADP + phosphate <-> NH4(+) + ATP + L-glutamate | intracellular | 6.3.1.2 | PAU_00179 or PAU_03288 or MetaCyc_GJQ0_186_MONOMER | -
hydrogen-peroxide:hydrogen-peroxide oxidoreductase | 2 H2O + dioxygen <-> 2 hydrogen peroxide | intracellular | 1.11.1.21, 1.11.1.6 | PAU_01545 or MetaCyc_GJQ0_1608_MONOMER | -
4-hydroxy-2-oxoglutarate glyoxylate-lyase (pyruvate-forming) | pyruvate + glyoxylate <-> 4-hydroxy-2-oxoglutarate(2-) | intracellular | 4.1.1.3, 4.1.2.14, 4.1.3.16 | PAU_00128 | -
citrate hydro-lyase (cis-aconitate-forming) | H2O + cis-aconitate(3-) <-> citrate | intracellular | 4.2.1.3, 4.2.1.4 | PAU_01141 or PAU_02077 or MetaCyc_GJQ0_2150_MONOMER or MetaCyc_GJQ0_1186_MONOMER | -
acetyl-CoA:oxaloacetate C-acetyltransferase (thioester-hydrolysing) | H2O + acetyl-CoA(4-) + oxaloacetate <-> H(+) + CoA + citrate | intracellular | 2.3.3.1, 2.3.3.3, 4.1.3.7 | PAU_02979 or MetaCyc_GJQ0_1282_MONOMER or MetaCyc_GJQ0_3073_MONOMER | -
Acetyl-CoA:acetyl-CoA C-acetyltransferase | CoA + acetoacetyl-CoA(4-) <-> 2 acetyl-CoA(4-) | intracellular | 2.3.1.16, 2.3.1.9 | PAU_03772 | -
(3R)-3-Hydroxybutanoyl-CoA hydro-lyase | H2O + crotonoyl-CoA(4-) <-> (R)-3-hydroxybutanoyl-CoA(4-) | intracellular | 1.1.1.36, 4.2.1.55 | - | -